Hydrogen sulfide biosynthesis in Schizophyllum amplum

Class: Sulfur metabolism. Proteins placed by automatic annotation (unreviewed entries).

Sub-pathway: sulfite from sulfate
Step 1 of 3: sulfate adenylyltransferase (EC 2.7.7.4); adenylyl-sulfate kinase (EC 2.7.1.25). Genes: MET3 (BD626DRAFT_474026, A0A550CXA2)
  sulfate + ATP + H(+) = adenosine 5'-phosphosulfate + diphosphate [RHEA:18133]
  adenosine 5'-phosphosulfate + ATP = 3'-phosphoadenylyl sulfate + ADP + H(+) [RHEA:24152]
Step 2 of 3: adenylyl-sulfate kinase (EC 2.7.1.25). Genes: BD626DRAFT_421891 (A0A550CXQ8)
  adenosine 5'-phosphosulfate + ATP = 3'-phosphoadenylyl sulfate + ADP + H(+) [RHEA:24152]
